# Homologous recombination - Chionomys nivalis (European snow vole)
KEGG pathway cnl03440
Organism: Chionomys nivalis (European snow vole) (Eukaryotes > Animals > Mammals > Rodents)
Genes are placed on KEGG's reference pathway by orthology. The organism may not use every step.
Only part of this genome's gene assignments is listed here.
Class: Genetic Information Processing > Replication and repair

Interactions and regulation (reference wiring, genes placed by orthology):
- Key: -> activation, -| inhibition, => induced expression, =| repressed expression, --- binding, -+- dissociation, ..> indirect effect, -/- lost interaction, ... state change.
- Brca2 --- Sem1

Genes:
- Pnpt1 (130875811): polyribonucleotide nucleotidyltransferase [K00962; EC 2.7.7.8]
- Cdk1 (130862141): cyclin-dependent kinase 1 [K02087; EC 2.7.11.22, 2.7.11.23]
- 130871903: cyclin-dependent kinase 1 [K02087; EC 2.7.11.22, 2.7.11.23]
- Cdk2 (130866345): cyclin-dependent kinase 2 [K02206; EC 2.7.11.22]
- Mcm5 (130863548): DNA replication licensing factor MCM5 [K02209; EC 5.6.2.3]
- Mcm7 (130870708): DNA replication licensing factor MCM7 [K02210; EC 5.6.2.3]
- Mcm4 (130871184): DNA replication licensing factor MCM4 [K02212; EC 5.6.2.3]
- Chek1 (130872898): serine/threonine-protein kinase CHEK1 [K02216; EC 2.7.11.1]
- Pold1 (130869011): DNA polymerase delta subunit 1 [K02327; EC 2.7.7.7]
- Pold2 (130875783): DNA polymerase delta subunit 2 [K02328]
- Mcm2 (130874801): DNA replication licensing factor MCM2 [K02540; EC 5.6.2.3]
- Mcm3 (130861816): DNA replication licensing factor MCM3 [K02541; EC 5.6.2.3]
- Mcm6 (130874474): DNA replication licensing factor MCM6 [K02542; EC 5.6.2.3]
- Rad1 (130887637): cell cycle checkpoint protein [K02830; EC 3.1.11.2]
- Ssbp1 (130886869): single-strand DNA-binding protein [K03111]
- 130862116: DNA topoisomerase III [K03165; EC 5.6.2.1]
- Top3b (130871874): DNA topoisomerase III [K03165; EC 5.6.2.1]
- Top3a (130878676): DNA topoisomerase III [K03165; EC 5.6.2.1]
- Pold3 (130865519): DNA polymerase delta subunit 3 [K03504]
- Pold4 (130880102): DNA polymerase delta subunit 4 [K03505]
- Tp53 (130878343): tumor protein p53 [K04451]
- Rad51 (130881646): DNA repair protein RAD51 [K04482]
- Atm (130873976): serine-protein kinase ATM [K04728; EC 2.7.11.1]
- Atr (130873335): serine/threonine-protein kinase ATR [K06640; EC 2.7.11.1]
- Rad17 (130887171): cell cycle checkpoint protein [K06662]
- Rpa1 (130878748): replication factor A1 [K07466]
- Mlh1 (130872833): DNA mismatch repair protein MLH1 [K08734]
- Msh6 (130886971): DNA mismatch repair protein MSH6 [K08737]
- Brca2 (130871961): breast cancer 2 susceptibility protein [K08775]
- Mus81 (130879386): crossover junction endonuclease MUS81 [K08991; EC 3.1.22.-]
- Herc2 (130865179): E3 ubiquitin-protein ligase HERC2 [K10595; EC 2.3.2.26]
- Rad18 (130885068): E3 ubiquitin-protein ligase RAD18 [K10627; EC 2.3.2.27]
- Bard1 (130869431): BRCA1-associated RING domain protein 1 [K10683]
- Topbp1 (130873192): topoisomerase (DNA) II binding protein 1 [K10728]
- Rpa3 (130871338): replication factor A3 [K10740]
- Dna2 (130890402): DNA replication ATP-dependent helicase/nuclease Dna2 [K10742; EC 5.6.2.3, 3.1.-.-]
- Lig1 (130864719): DNA ligase 1 [K10747; EC 6.5.1.1, 6.5.1.6, 6.5.1.7]
- Rad51b (130882471): RAD51-like protein 1 [K10869]
- Rad51d (130877752): RAD51-like protein 3 [K10871]
- Rad54b (130887998): DNA repair and recombination protein RAD54B [K10877; EC 5.6.2.-]
- Xrcc2 (130879933): DNA-repair protein XRCC2 [K10879]
- Xrcc3 (130882383): DNA-repair protein XRCC3 [K10880]
- Sem1 (130878552): 26 proteasome complex subunit DSS1 [K10881]
- Blm (130865223): bloom syndrome protein [K10901; EC 5.6.2.4]
- Recql5 (130877980): ATP-dependent DNA helicase Q5 [K10902; EC 5.6.2.4]
- Hus1 (130876141): HUS1 checkpoint protein [K10903]
- Rmi1 (130886188): RecQ-mediated genome instability protein 1 [K10990]
- Rad9a (130880330): cell cycle checkpoint control protein RAD9A [K10994; EC 3.1.11.2]
- 130879240: histone H2A.Z [K11251]
- Pds5b (130871068): sister chromatid cohesion protein PDS5 [K11267]
- Pds5a (130875460): sister chromatid cohesion protein PDS5 [K11267]
- Brcc3 (130867245): BRCA1/BRCA2-containing complex subunit 3 [K11864; EC 3.4.19.-]
- Pif1 (130873682): ATP-dependent DNA helicase PIF1 [K15255; EC 5.6.2.3]
- Rmi2 (130878384): RecQ-mediated genome instability protein 2 [K15365]
- Abraxas1 (130875786): BRCA1-A complex subunit Abraxas [K20774]
- Tp53bp1 (130882068): tumor suppressor p53-binding protein 1 [K20915]
- Nsmce2 (130888625): E3 SUMO-protein ligase NSE2 [K22756; EC 2.3.2.-]
- Smc5 (130879437): structural maintenance of chromosomes protein 5 [K22803]
- Nsmce3 (130865208): non-structural maintenance of chromosomes element 3 [K22823]
- 130880737: non-structural maintenance of chromosomes element 3 [K22823]
- Zswim7 (130877995): zinc finger SWIM domain-containing protein 7 [K25770]
